# Biosynthesis of various alkaloids - Diaphorobacter sp. HDW4A
KEGG pathway dih00996
Organism: Diaphorobacter sp. HDW4A (Prokaryotes > Bacteria > Betaproteobacteria > Diaphorobacter)
Genes are placed on KEGG's reference pathway by orthology. The organism may not use every step.
Class: Metabolism > Biosynthesis of other secondary metabolites

Reactions
- Feruloyl-CoA => 4-Hydroxy-3-methoxyphenyl-beta-hydroxypropanoyl-CoA. Feruloyl-CoA + H2O <=> 4-Hydroxy-3-methoxyphenyl-beta-hydroxypropanoyl-CoA (R05772, EC 4.1.2.61). Catalysed by feruloyl-CoA hydratase/lyase: G7047_21870.
- 4-Hydroxy-3-methoxyphenyl-beta-hydroxypropanoyl-CoA <=> 4-Hydroxy-3-methoxy-benzaldehyde + Acetyl-CoA (R05773, EC 4.1.2.61). Catalysed by feruloyl-CoA hydratase/lyase: G7047_21870.
